Solute transport > carrier-mediated transport > MOP superfamily > lipid-linked oligosaccharide transporter (RFT)
Zostera marina, MapMan bin assignment (PLAZA 5.0)

Identifier: 24.2.4.2
Parent bin: Solute transport > carrier-mediated transport > MOP superfamily

Genes assigned to this bin (1):
- Zosma01g30720
